L-histidine degradation into L-glutamate in Lysobacter defluvii IMMIB APB-9 = DSM 18482

Class: Amino-acid degradation. Proteins placed by automatic annotation (unreviewed entries).

Sub-pathway: N-formimidoyl-L-glutamate from L-histidine
Step 2 of 3: urocanate hydratase (EC 4.2.1.49). Genes: hutU (N791_03205, A0A0A0M8V0)
  4-imidazolone-5-propanoate = trans-urocanate + H2O [RHEA:13101]
Step 3 of 3: imidazolonepropionase (EC 3.5.2.7). Genes: hutI (N791_14435, A0A0A0M9L5)
  4-imidazolone-5-propanoate + H2O = N-formimidoyl-L-glutamate [RHEA:23660]
